Organism: Pan troglodytes

Receptors in cell-cell communication lists:
- ITGA5: listed by ConnectomeDB2025; inferred from the human pair; PMID 12807887, 20686071
- ITGAV: listed by ConnectomeDB2025; inferred from the human pair; PMID 12807887, 17158881, 20686071
- ITGB1: listed by ConnectomeDB2025; inferred from the human pair; PMID 20686071
- ITGB3: listed by ConnectomeDB2025; inferred from the human pair; PMID 12807887, 17158881, 20686071
- ITGB6: listed by ConnectomeDB2025; inferred from the human pair; PMID 17158881

Ligand: FBN1